Pathway: Glyoxylate and dicarboxylate metabolism - Nymphaea colorata (blue-petal water lily)
KEGG pathway ncol00630
Organism: Nymphaea colorata (blue-petal water lily) (Eukaryotes > Plants > Basal angiosperms > Water-lily family)
Projected from a reference pathway through KEGG orthologs, so not all of it need apply to this organism.
Class: Metabolism > Carbohydrate metabolism

## Photorespiration (module M00532, complete in this genome)
1. D-Ribulose 1,5-bisphosphate => 2-Phosphoglycolate + 3-Phospho-D-glycerate. D-Ribulose 1,5-bisphosphate + Oxygen <=> 3-Phospho-D-glycerate + 2-Phosphoglycolate (R03140, EC 4.1.1.39). Catalysed by ribulose-bisphosphate carboxylase large chain: 126409399, 126409623, rbcL (67273251); ribulose-bisphosphate carboxylase small chain: 116262853, 116263812, 116257560.
2. 2-Phosphoglycolate => Glycolate. 2-Phosphoglycolate + H2O <=> Glycolate + Orthophosphate (R01334, EC 3.1.3.18). Catalysed by phosphoglycolate phosphatase: 116250473, 116260169.
3. Glycolate + Oxygen <=> Glyoxylate + Hydrogen peroxide (R00475, EC 1.1.3.15). Catalysed by (S)-2-hydroxy-acid oxidase: 116264520, 116267581.
4. Hydrogen peroxide => Oxygen. 2 Hydrogen peroxide <=> Oxygen + 2 H2O (R00009, EC 1.11.1.6). Catalysed by catalase: 116252438, 116252439, 116268411.
5. From the product of step 3: Glyoxylate + L-Glutamate => 2-Oxoglutarate + Glycine. Glycine + 2-Oxoglutarate <=> Glyoxylate + L-Glutamate (R00372, EC 2.6.1.4, 2.6.1.44). Catalysed by alanine-glyoxylate transaminase / serine-glyoxylate transaminase / serine-pyruvate transaminase: 116267896; glutamate--glyoxylate aminotransferase: 116264138.
- Alternative to step 5: Glyoxylate => Glycine. L-Alanine + Glyoxylate <=> Pyruvate + Glycine (R00369, EC 2.6.1.44). Catalysed by alanine-glyoxylate transaminase / serine-glyoxylate transaminase / serine-pyruvate transaminase: 116267896; glutamate--glyoxylate aminotransferase: 116264138.
6. Glycine => L-Serine. 5,10-Methylenetetrahydrofolate + Glycine + H2O <=> Tetrahydrofolate + L-Serine (R00945, EC 2.1.2.1). Catalysed by glycine hydroxymethyltransferase: 116251110, 116251372, 116253576, 116266570, 116267271, 116248452, 116260027.
7. L-Serine + Glyoxylate <=> Hydroxypyruvate + Glycine (R00588, EC 2.6.1.45). Catalysed by alanine-glyoxylate transaminase / serine-glyoxylate transaminase / serine-pyruvate transaminase: 116267896.
8. Hydroxypyruvate => D-Glycerate. D-Glycerate + NAD+ <=> Hydroxypyruvate + NADH + H+ (R01388, EC 1.1.1.29, 1.1.1.81). Catalysed by glycerate dehydrogenase: 116260542, 116246889; glyoxylate/hydroxypyruvate reductase: 116261363. Alternatively: D-Glycerate + NADP+ <=> Hydroxypyruvate + NADPH + H+ (R01392, EC 1.1.1.79, 1.1.1.81). Catalysed by glyoxylate/hydroxypyruvate reductase: 116261363; glyoxylate/succinic semialdehyde reductase: 116250291, 116246394.
9. D-Glycerate => 3-Phospho-D-glycerate. ATP + D-Glycerate <=> ADP + 3-Phospho-D-glycerate (R01514, EC 2.7.1.31). Catalysed by D-glycerate 3-kinase: 116267746.
10. From the product of step 7: Glycine => Ammonia. Glycine + Tetrahydrofolate + NAD+ <=> 5,10-Methylenetetrahydrofolate + Ammonia + CO2 + NADH + H+ (R01221, EC 1.4.1.27). Catalysed by glycine cleavage system P protein (glycine dehydrogenase): 116258789; dihydrolipoyl dehydrogenase: 116262105, 116254757; glycine cleavage system T protein (aminomethyltransferase): 116264397; glycine cleavage system H protein: 116263808, 116266257, 116267769.

## Glyoxylate cycle (module M00012, complete in this genome)
1. Acetyl-CoA + Oxaloacetate <=> Citrate. Citrate + CoA <=> Acetyl-CoA + H2O + Oxaloacetate (R00351, EC 2.3.3.1). Catalysed by citrate synthase: 116250934, 116244977, 116257409.
2. Citrate <=> cis-Aconitate. Citrate <=> cis-Aconitate + H2O (R01325, EC 4.2.1.3). Catalysed by aconitate hydratase: 116264131, 116256079.
3. cis-Aconitate <=> Isocitrate. Isocitrate <=> cis-Aconitate + H2O (R01900, EC 4.2.1.3). Catalysed by aconitate hydratase: 116264131, 116256079.
4. Isocitrate => Glyoxylate. Isocitrate <=> Succinate + Glyoxylate (R00479, EC 4.1.3.1). Catalysed by isocitrate/methylisocitrate lyase: 116264190.
5. Acetyl-CoA + Glyoxylate <=> (S)-Malate. (S)-Malate + CoA <=> Acetyl-CoA + H2O + Glyoxylate (R00472, EC 2.3.3.9). Catalysed by malate synthase: 116247005.
6. (S)-Malate <=> Oxaloacetate. (S)-Malate + NAD+ <=> Oxaloacetate + NADH + H+ (R00342, EC 1.1.1.37). Catalysed by malate dehydrogenase: 116252090, 116265353, 116265851, 116268374; malate dehydrogenase: 116261659, 116252580, 116256123, 116256781, 116256811.

## Further reactions
- Acetyl-CoA => Acetoacetyl-CoA. 2 Acetyl-CoA <=> CoA + Acetoacetyl-CoA (R00238, EC 2.3.1.9). Catalysed by acetyl-CoA C-acetyltransferase: 116250856, 116259146.
- Formate <=> CO2. Formate + NAD+ <=> H+ + CO2 + NADH (R00519, EC 1.17.1.9). Catalysed by formate dehydrogenase: 116261116.
- Oxalate => Oxalyl-CoA. ATP + Oxalate + CoA <=> AMP + Diphosphate + Oxalyl-CoA (R01558, EC 6.2.1.8). Catalysed by oxalate---CoA ligase: 116253320.
- Glycolate <=> Glyoxylate. Glycolate + NADP+ <=> Glyoxylate + NADPH + H+ (R00465, EC 1.1.1.79). Catalysed by glyoxylate/hydroxypyruvate reductase: 116261363; glyoxylate/succinic semialdehyde reductase: 116250291, 116246394.
- Glycolate <=> Glyoxylate. Glycolate + NAD+ <=> Glyoxylate + NADH + H+ (R00717, EC 1.1.1.29). Catalysed by glycerate dehydrogenase: 116260542, 116246889.
- L-Glutamate => L-Glutamine. ATP + L-Glutamate + Ammonia <=> ADP + Orthophosphate + L-Glutamine (R00253, EC 6.3.1.2). Catalysed by glutamine synthetase: 116247784, 116248098, 116258929, 116260274, 116260329.
- L-Glutamine + 2-Oxoglutarate => L-Glutamate. 2 L-Glutamate + 2 Oxidized ferredoxin <=> L-Glutamine + 2-Oxoglutarate + 2 Reduced ferredoxin + 2 H+ (R00021, EC 1.4.7.1). Catalysed by glutamate synthase (ferredoxin): 116246228.
- Acetate => Acetyl-CoA. ATP + Acetate + CoA <=> AMP + Diphosphate + Acetyl-CoA (R00235, EC 6.2.1.1). Catalysed by acetyl-CoA synthetase: 116257751, 116247276; acetate/butyrate---CoA ligase: 116262904.
- N-Formylderivatives => Formate. Formamide + H2O <=> Formate + Ammonia (R00524, EC 3.5.1.49). Catalysed by formamidase: 116252914, 116245581.
- N-Formylderivatives => Formate. 10-Formyltetrahydrofolate + H2O <=> Formate + Tetrahydrofolate (R00944, EC 3.5.1.10). Catalysed by formyltetrahydrofolate deformylase: 116266316.

## Modules complete in this genome
- Glyoxylate cycle (M00012)
- Glycine cleavage system (M00621)
- Photorespiration (M00532)
